One subsystem of AGORA2 Christensenella minuta DSM 22607, a genome-scale metabolic model of Christensenella minuta DSM 22607, version 2.01: 11 reactions and 10 genes.

1. adenylsuccinate lyase, EC 4.3.2.2
   N6-(1,2-Dicarboxyethyl)-AMP ⇌ AMP + Fumarate  (cytosol)
   Genes: BBD37_RS02950

2. adenylosuccinate lyase, EC 4.3.2.2
   (S)-2-[5-Amino-1-(5-phospho-D-ribosyl)imidazole-4-carboxamido]succinate ⇌ 5-Amino-1-(5-Phospho-D-ribosyl)imidazole-4-carboxamide + Fumarate  (cytosol)
   Genes: BBD37_RS02950

3. Phosphoribosylaminoimidazolecarboxamide Formyltransferase, EC 2.1.2.3
   10-Formyltetrahydrofolate + 5-Amino-1-(5-Phospho-D-ribosyl)imidazole-4-carboxamide ⇌ 5-Formamido-1-(5-phospho-D-ribosyl)imidazole-4-carboxamide + 5,6,7,8-Tetrahydrofolate  (cytosol)
   Genes: BBD37_RS01905 and BBD37_RS01905

4. IMP Cyclohydrolase, EC 2.1.2.3, 3.5.4.10
   H2O + IMP ⇌ 5-Formamido-1-(5-phospho-D-ribosyl)imidazole-4-carboxamide  (cytosol)
   Genes: BBD37_RS01905 and BBD37_RS01905

5. Glutamine Phosphoribosyldiphosphate Amidotransferase, EC 2.4.2.14
   L-glutamine + H2O + 5-Phospho-alpha-D-ribose 1-diphosphate → L-glutamate + Diphosphate + 5-Phospho-beta-D-ribosylamine  (cytosol)
   Genes: BBD37_RS01890 or BBD37_RS08930

6. phosphoribosylglycinamide synthetase, EC 6.3.4.13
   ATP + Glycine + 5-Phospho-beta-D-ribosylamine → ADP + N1-(5-Phospho-D-ribosyl)glycinamide + H+ + phosphate  (cytosol)
   Genes: BBD37_RS01910

7. phosphoribosylglycinamide formyltransferase, irreversible, EC 2.1.2.2
   10-Formyltetrahydrofolate + N1-(5-Phospho-D-ribosyl)glycinamide → N2-Formyl-N1-(5-phospho-D-ribosyl)glycinamide + H+ + 5,6,7,8-Tetrahydrofolate  (cytosol)
   Genes: BBD37_RS01900

8. Phosphoribosylformylglycinamidine Synthase, EC 6.3.5.3
   ATP + N2-Formyl-N1-(5-phospho-D-ribosyl)glycinamide + L-glutamine + H2O → ADP + 2-(Formamido)-N1-(5-phospho-D-ribosyl)acetamidine + L-glutamate + H+ + phosphate  (cytosol)
   Genes: unknown gene and BBD37_RS04675 and BBD37_RS04675

9. phosphoribosylaminoimidazole synthase, EC 6.3.3.1
   ATP + 2-(Formamido)-N1-(5-phospho-D-ribosyl)acetamidine → ADP + 5-amino-1-(5-phospho-D-ribosyl)imidazole + 2 H+ + phosphate  (cytosol)
   Genes: BBD37_RS01895

10. Phosphoribosylaminoimidazole carboxylase, EC 4.1.1.21
   5-amino-1-(5-phospho-D-ribosyl)imidazole + ATP + Bicarbonate → 5-amino-1-(5-phospho-D-ribosyl)imidazole-4-carboxylate + ADP + H+ + phosphate  (cytosol)
   Genes: BBD37_RS01880 and unknown gene

11. phosphoribosylaminoimidazolesuccinocarboxamide synthase, EC 6.3.2.6
   5-amino-1-(5-phospho-D-ribosyl)imidazole-4-carboxylate + L-aspartate + ATP → (S)-2-[5-Amino-1-(5-phospho-D-ribosyl)imidazole-4-carboxamido]succinate + ADP + H+ + phosphate  (cytosol)
   Genes: BBD37_RS01885

Subsystem: Purine synthesis